Fatty acid activation in Pseudooceanicola flagellatus CGMCC 1 12644
Subsystem of EMBL GEMs Pseudooceanicola flagellatus CGMCC 1 12644, a genome-scale metabolic model of Pseudooceanicola flagellatus CGMCC 1 12644. It holds 3 reactions and 4 genes.
The model file names no subsystems; reactions are grouped by the subsystem or pathway that their identifiers have in BiGG, VMH, KEGG or MetaCyc, so a group may be only a fragment of its pathway.

1. Fatty acid  CoA ligase  hexadecanoate, EC 6.2.1.3
   ATP + Coenzyme A + Hexadecanoate (n-C16:0) => AMP + Palmitoyl-CoA (n-C16:0CoA) + Diphosphate  (cytosol)
   Genes: WP_084351123.1 or WP_084351987.1 or WP_084353813.1 or WP_084354415.1

2. Fatty acid  CoA ligase  hexadecenoate
   ATP + Coenzyme A + Hexadecenoate (n-C16:1) => AMP + Hexadecenoyl-CoA (n-C16:1CoA) + Diphosphate  (cytosol)
   Genes: WP_084351987.1 or WP_084353813.1 or WP_084354415.1

3. Fatty acid  CoA ligase  octadecenoate
   ATP + Coenzyme A + Octadecenoate (n-C18:1) => AMP + Octadecenoyl-CoA (n-C18:1CoA) + Diphosphate  (cytosol)
   Genes: WP_084351987.1 or WP_084353813.1 or WP_084354415.1